A KEGG organism pathway
Organism: Vibrio atlanticus (Prokaryotes > Bacteria > other Gammaproteobacteria > Vibrio)
Projected from a reference pathway through KEGG orthologs, so not all of it need apply to this organism.

Reactions
  L-Aspartate => 4-Phospho-L-aspartate. ATP + L-Aspartate <=> ADP + 4-Phospho-L-aspartate (R00480, EC 2.7.2.4). Catalysed by aspartate kinase: VS_0316, VS_2582, VS_II0069; bifunctional aspartokinase / homoserine dehydrogenase 1: VS_0483; bifunctional aspartokinase / homoserine dehydrogenase 2: VS_2893.
  Sulfate => Adenylyl sulfate. ATP + Sulfate <=> Diphosphate + Adenylyl sulfate (R00529, EC 2.7.7.4). Catalysed by sulfate adenylyltransferase subunit 1: VS_2788; sulfate adenylyltransferase subunit 2: VS_2789.
  Pyruvate + L-Aspartate 4-semialdehyde => (2S,4S)-4-Hydroxy-2,3,4,5-tetrahydrodipicolinate. L-Aspartate 4-semialdehyde + Pyruvate <=> (2S,4S)-4-Hydroxy-2,3,4,5-tetrahydrodipicolinate + H2O (R10147, EC 4.3.3.7). Catalysed by 4-hydroxy-tetrahydrodipicolinate synthase: VS_2305.
  (2S,4S)-4-Hydroxy-2,3,4,5-tetrahydrodipicolinate => 2,3,4,5-Tetrahydrodipicolinate. 2,3,4,5-Tetrahydrodipicolinate + NAD+ + H2O <=> (2S,4S)-4-Hydroxy-2,3,4,5-tetrahydrodipicolinate + NADH + H+ (R04198, EC 1.17.1.8). Catalysed by 4-hydroxy-tetrahydrodipicolinate reductase: VS_0460.
  (2S,4S)-4-Hydroxy-2,3,4,5-tetrahydrodipicolinate => 2,3,4,5-Tetrahydrodipicolinate. 2,3,4,5-Tetrahydrodipicolinate + NADP+ + H2O <=> (2S,4S)-4-Hydroxy-2,3,4,5-tetrahydrodipicolinate + NADPH + H+ (R04199, EC 1.17.1.8). Catalysed by 4-hydroxy-tetrahydrodipicolinate reductase: VS_0460.

Other genes on the map
  VS_0901: Aspartate-semialdehyde dehydrogenase [K00133; EC 1.2.1.11]
  VS_0955: Aspartate-semialdehyde dehydrogenase [K00133; EC 1.2.1.11]

Name of this pathway: Monobactam biosynthesis - Vibrio atlanticus
KEGG pathway vsp00261
Class: Metabolism > Biosynthesis of other secondary metabolites
